Organism: Prosthecobacter gellanilyticus. Proteins placed by automatic annotation (unreviewed entries).

Sub-pathway: (R)-pantoate from 3-methyl-2-oxobutanoate
Step 1 of 2: 3-methyl-2-oxobutanoate hydroxymethyltransferase (EC 2.1.2.11). Genes: panB (BGE01nite_46220, A0A512MG47)
  (6R)-5,10-methylene-5,6,7,8-tetrahydrofolate + 3-methyl-2-oxobutanoate + H2O = 2-dehydropantoate + (6S)-5,6,7,8-tetrahydrofolate [RHEA:11824]
Step 2 of 2: 2-dehydropantoate 2-reductase (EC 1.1.1.169). Genes: panE (BGE01nite_40050, A0A512MD98)
  (R)-pantoate + NADP(+) = 2-dehydropantoate + NADPH + H(+) [RHEA:16233]

Sub-pathway: beta-alanine from L-aspartate
Step 1 of 1: aspartate 1-decarboxylase (EC 4.1.1.11). Genes: panD (BGE01nite_04830, A0A512M386)
  L-aspartate + H(+) = beta-alanine + CO2 [RHEA:19497]

Sub-pathway: (R)-pantothenate from (R)-pantoate and beta-alanine
Step 1 of 1: pantoate--beta-alanine ligase (AMP-forming) (EC 6.3.2.1). Genes: panC (BGE01nite_26490, A0A512M9D4)
  (R)-pantoate + beta-alanine + ATP = (R)-pantothenate + AMP + diphosphate + H(+) [RHEA:10912]

Pathway: (R)-pantothenate biosynthesis (cofactor biosynthesis) in Prosthecobacter gellanilyticus.
